# Neuroactive ligand signaling - Ascochyta rabiei
KEGG pathway arab04082
Organism: Ascochyta rabiei (Eukaryotes > Fungi > Ascomycetes > Dothideomycetes)
The steps and any description are KEGG's general ones. This genome's genes are matched to them by orthology.
Class: Environmental Information Processing > Signaling molecules and interaction

[Interactions and regulation (reference wiring, genes placed by orthology)]
- 4-Aminobutanoate is linked to EKO05_0002144 [SLC6A1] (relation type not given).
- 4-Aminobutanoate is linked to EKO05_0003109 [SLC32A] (relation type not given).
- Glycine is linked to EKO05_0003109 [SLC32A] (relation type not given).

[Genes]
- EKO05_0001672: Protein kinase C [K02677; EC 2.7.11.13]
- EKO05_0000111: Non-specific serine/threonine protein kinase [K04345; EC 2.7.11.11]
- EKO05_0011501: cAMP-dependent protein kinase [K04345; EC 2.7.11.11]
- EKO05_0000793: Guanine nucleotide-binding protein alpha-2 subunit [K04630]
- EKO05_0005290: guanine nucleotide-binding protein subunit alpha [K04630]
- EKO05_0005888: uncharacterized protein [K04630]
- EKO05_0005308: G protein subunit beta [K04536]
- EKO05_0002144: uncharacterized protein [K05034]
- EKO05_0003109: uncharacterized protein [K15015]
